Manes.16G040100 targets
Manihot esculenta, PlantRegMap

Method: promoter motif matches that lie in conserved elements or pass the FunTFBS conservation filter

Targets with a functional binding site (FunTFBS) (68):
Manes.02G197600, Manes.09G052100, Manes.02G176900, Manes.14G005000, Manes.14G032100, Manes.13G070800, Manes.18G103000, Manes.04G034200, Manes.11G027700, Manes.03G010900, Manes.15G007900, Manes.12G117300, Manes.14G028800, Manes.06G144100, Manes.13G027300, Manes.05G024400, Manes.14G005100, Manes.06G126300, Manes.04G147700, Manes.15G002700, Manes.16G092400, Manes.17G112000, Manes.11G144300, Manes.18G073400, Manes.S045100,
Manes.16G030100, Manes.02G194100, Manes.18G030600, Manes.11G145400, Manes.02G127500, Manes.04G041600, Manes.04G024100, Manes.16G104200, Manes.03G074600, Manes.10G066200, Manes.12G029900, Manes.08G051200, Manes.13G054700, Manes.10G101800, Manes.02G061100, Manes.05G124800, Manes.02G214000, Manes.06G126700, Manes.01G221100, Manes.01G096900, Manes.14G016500, Manes.03G175000, Manes.01G215900, Manes.06G075400, Manes.14G166600,
Manes.09G105700, Manes.17G098600, Manes.12G106500, Manes.03G004500, Manes.15G057500, Manes.14G016400, Manes.01G104700, Manes.05G047400, Manes.01G247100, Manes.16G042800, Manes.S077000, Manes.09G155500, Manes.09G052200, Manes.03G131200, Manes.01G157500, Manes.18G133300, Manes.09G114400, Manes.14G044500

Targets with a motif in a conserved element (302):
Manes.01G012500, Manes.01G034300, Manes.01G041500, Manes.01G043800, Manes.01G045500, Manes.01G055200, Manes.01G057700, Manes.01G057900, Manes.01G067100, Manes.01G081600, Manes.01G086100, Manes.01G089700, Manes.01G109300, Manes.01G115500, Manes.01G176000, Manes.01G193600, Manes.01G208100, Manes.01G210600, Manes.01G213800, Manes.01G226700, Manes.01G227400, Manes.01G238500, Manes.01G238600, Manes.01G239700, Manes.01G262900,
Manes.01G267900, Manes.02G004800, Manes.02G083700, Manes.02G088100, Manes.02G100100, Manes.02G115400, Manes.02G130000, Manes.02G151700, Manes.02G158700, Manes.02G159800, Manes.02G168200, Manes.02G170000, Manes.02G177800, Manes.02G180700, Manes.02G193500, Manes.02G193700, Manes.02G193800, Manes.02G195400, Manes.02G202800, Manes.02G203600, Manes.02G213100, Manes.02G216200, Manes.03G004800, Manes.03G010200, Manes.03G021800,
Manes.03G024700, Manes.03G027000, Manes.03G039800, Manes.03G048400, Manes.03G051700, Manes.03G052700, Manes.03G053600, Manes.03G056800, Manes.03G057000, Manes.03G058900, Manes.03G065400, Manes.03G068800, Manes.03G078700, Manes.03G129100, Manes.03G132300, Manes.03G136600, Manes.03G137600, Manes.03G188600, Manes.04G001700, Manes.04G006100, Manes.04G018100, Manes.04G026700, Manes.04G031500, Manes.04G060100, Manes.04G061200,
Manes.04G064200, Manes.04G088800, Manes.04G093600, Manes.04G110800, Manes.04G123600, Manes.04G124700, Manes.04G129000, Manes.04G136300, Manes.04G140100, Manes.04G142400, Manes.04G147800, Manes.04G148700, Manes.04G148800, Manes.04G153300, Manes.05G021000, Manes.05G024200, Manes.05G033300, Manes.05G039000, Manes.05G059000, Manes.05G081700, Manes.05G086100, Manes.05G094000, Manes.05G094300, Manes.05G112600, Manes.05G142100,
Manes.05G149700, Manes.05G152700, Manes.05G154100, Manes.05G157500, Manes.05G159000, Manes.05G163300, Manes.05G170100, Manes.05G193600, Manes.05G194000, Manes.06G009900, Manes.06G025500, Manes.06G051600, Manes.06G068700, Manes.06G085000, Manes.06G097100, Manes.06G123700, Manes.06G126400, Manes.06G127800, Manes.06G145400, Manes.06G147200, Manes.06G156400, Manes.06G157000, Manes.07G012900, Manes.07G024900, Manes.07G064500,
Manes.07G075100, Manes.07G120100, Manes.07G123200, Manes.07G129700, Manes.07G133000, Manes.07G133900, Manes.07G136700, Manes.07G137300, Manes.08G002200, Manes.08G007000, Manes.08G022700, Manes.08G027500, Manes.08G030500, Manes.08G030900, Manes.08G082300, Manes.08G093400, Manes.08G101600, Manes.08G105200, Manes.08G117900, Manes.08G129400, Manes.08G162000, Manes.09G000500, Manes.09G017900, Manes.09G027400, Manes.09G048400,
Manes.09G057500, Manes.09G060600, Manes.09G068600, Manes.09G090600, Manes.09G090700, Manes.09G105800, Manes.09G108500, Manes.09G116200, Manes.09G116300, Manes.09G116500, Manes.09G126600, Manes.09G165800, Manes.09G173900, Manes.09G188700, Manes.10G020500, Manes.10G021100, Manes.10G049100, Manes.10G052900, Manes.10G055600, Manes.10G090500, Manes.10G107300, Manes.10G122300, Manes.10G122600, Manes.10G136100, Manes.10G141300,
Manes.10G143200, Manes.10G150100, Manes.11G008700, Manes.11G012000, Manes.11G015300, Manes.11G025200, Manes.11G026000, Manes.11G030400, Manes.11G038200, Manes.11G058700, Manes.11G061200, Manes.11G064400, Manes.11G096000, Manes.11G098300, Manes.11G110300, Manes.11G135100, Manes.11G149700, Manes.12G011100, Manes.12G013300, Manes.12G020800, Manes.12G023000, Manes.12G036200, Manes.12G046800, Manes.12G052900, Manes.12G058300,
Manes.12G089700, Manes.12G091200, Manes.12G101000, Manes.12G108600, Manes.12G130800, Manes.12G145400, Manes.12G151600, Manes.12G155700, Manes.13G031100, Manes.13G033100, Manes.13G035400, Manes.13G040500, Manes.13G050100, Manes.13G056300, Manes.13G065700, Manes.13G086300, Manes.13G097600, Manes.13G112300, Manes.13G128800, Manes.14G004500, Manes.14G013600, Manes.14G021300, Manes.14G043600, Manes.14G046400, Manes.14G049200,
Manes.14G055600, Manes.14G070200, Manes.14G071700, Manes.14G073000, Manes.14G073800, Manes.14G081600, Manes.14G081700, Manes.14G095700, Manes.14G102400, Manes.14G106300, Manes.14G108300, Manes.14G112600, Manes.14G124200, Manes.14G139300, Manes.14G149200, Manes.14G149300, Manes.14G149500, Manes.14G149600, Manes.14G149800, Manes.14G156500, Manes.14G162200, Manes.14G166800, Manes.15G002400, Manes.15G032500, Manes.15G036200,
Manes.15G055500, Manes.15G056200, Manes.15G066100, Manes.15G090900, Manes.15G092300, Manes.15G112900, Manes.15G114100, Manes.15G126700, Manes.15G136800, Manes.15G150600, Manes.15G154000, Manes.15G182500, Manes.16G010300, Manes.16G020400, Manes.16G035500, Manes.16G045000, Manes.16G060500, Manes.16G069300, Manes.16G072300, Manes.16G084900, Manes.16G123500, Manes.16G124000, Manes.16G127100, Manes.16G133900, Manes.17G017100,
Manes.17G033800, Manes.17G039400, Manes.17G045800, Manes.17G047000, Manes.17G061000, Manes.17G076200, Manes.17G081400, Manes.17G084400, Manes.17G090000, Manes.17G105600, Manes.17G122400, Manes.18G009200, Manes.18G015300, Manes.18G015700, Manes.18G034500, Manes.18G050400, Manes.18G073500, Manes.18G074500, Manes.18G077200, Manes.18G081900, Manes.18G082000, Manes.18G097200, Manes.18G106200, Manes.18G142500, Manes.S013900,
Manes.S036400, Manes.S089900
